# Homologous recombination - Pandoraea apista
KEGG pathway papi03440
Organism: Pandoraea apista (Prokaryotes > Bacteria > Betaproteobacteria > Pandoraea)
Genes are placed on KEGG's reference pathway by orthology. The organism may not use every step.
Class: Genetic Information Processing > Replication and repair

[Genes]
* SG18_16545: single-stranded DNA exonuclease [K07462; EC 3.1.-.-]
* SG18_05005: single-stranded DNA-binding protein [K03111]
* SG18_11845: single-stranded DNA-binding protein [K03111]
* SG18_17830: single-stranded DNA-binding protein [K03111]
* SG18_04145: DNA recombination protein RecO [K03584]
* recR (SG18_17230): recombination protein RecR [K06187]
* recA (SG18_05365): recombinase [K03553]
* SG18_23895: DNA polymerase I [K02335; EC 2.7.7.7]
* SG18_12005: ATP-dependent DNA helicase RuvA [K03550]
* SG18_13100: ATP-dependent DNA helicase RuvB [K03551; EC 5.6.2.4]
* SG18_13105: Holliday junction resolvase [K01159; EC 3.1.21.10]
* SG18_13365: ATP-dependent DNA helicase RecG [K03655; EC 5.6.2.4]
* SG18_03025: hypothetical protein [K03583; EC 3.1.11.5]
* SG18_25055: hypothetical protein [K03581; EC 3.1.11.5]
* dnaE (SG18_02940): DNA polymerase III subunit alpha [K02337; EC 2.7.7.7]
* SG18_08965: DNA polymerase III subunit beta [K02338; EC 2.7.7.7]
* SG18_17220: hypothetical protein [K02343; EC 2.7.7.7]
* SG18_05695: DNA polymerase III subunit delta [K02340; EC 2.7.7.7]
* SG18_21470: DNA polymerase III subunit delta' [K02341; EC 2.7.7.7]
* SG18_00575: DNA polymerase III subunit epsilon [K02342; EC 2.7.7.7]
* SG18_25015: ethanolamine utilization protein [K02342; EC 2.7.7.7]
* SG18_14960: DNA polymerase III subunit chi [K02339; EC 2.7.7.7]
* SG18_08065: primosome assembly protein PriA [K04066; EC 5.6.2.4]
* SG18_18585: primosomal replication protein N [K02686]
